Bacterial chemotaxis - Shewanella khirikhana
KEGG pathway skh02030
Organism: Shewanella khirikhana (Prokaryotes > Bacteria > other Gammaproteobacteria > Shewanella)
Genes are placed on KEGG's reference pathway by orthology. The organism may not use every step.
Class: Cellular Processes > Cell motility

Interactions and regulation (reference wiring, genes placed by orthology)
Key: -> activation, -| inhibition, => induced expression, =| repressed expression, --- binding, -+- dissociation, ..> indirect effect, -/- lost interaction, ... state change.
cheA_1/cheA_2 -> cheY_1/cheY_3/cheY_4; cheB1/cheB; cheV_1/cheV_2/cheV_3 (phosphorylation)
cheB1/cheB -> pctC_1 group (pctC_1, trg, pctC_2, pctB_1, mcp4, pctB_2, pctC_4, pctC_5, pctC_6, pctB_3, pctC_7, mcpS_2, ctpH, pctB_4, pctB_5, mcpS_3, pctC_9, pctC_10, tar, ctpL, pctB_6, bdlA, mcpS_4, pctC_11); aer_1/aer_2 (demethylation, inhibition)
aer_1/aer_2 -> the complex of cheW_1/cheW_2/STH12_02039 [cheW] + cheA_1/cheA_2
pctC_1 group -> the complex of cheW_1/cheW_2/STH12_02039 [cheW] + cheA_1/cheA_2
cheY_1/cheY_3/cheY_4 ..> the complex of fliN + fliM + fliG
the complex of fliN + fliM + fliG ..> the complex of pomA + yiaD_3
cheD -> pctC_1 group; aer_1/aer_2
cheR2/cheR -> pctC_1 group; aer_1/aer_2 (methylation, inhibition)
STH12_02044 [cheZ] -| cheY_1/cheY_3/cheY_4 (dephosphorylation)
STH12_02976 [cheX] -| cheY_1/cheY_3/cheY_4 (dephosphorylation)
fliN -| cheY_1/cheY_3/cheY_4 (dephosphorylation)

Genes
pctC_1 (STH12_00156): Methyl-accepting chemotaxis protein PctC [K03406]
trg (STH12_00323): Methyl-accepting chemotaxis protein III [K03406]
pctC_2 (STH12_00472): Methyl-accepting chemotaxis protein PctC [K03406]
pctB_1 (STH12_01328): Methyl-accepting chemotaxis protein PctB [K03406]
mcp4 (STH12_01579): Methyl-accepting chemotaxis protein 4 [K03406]
pctB_2 (STH12_01643): Methyl-accepting chemotaxis protein PctB [K03406]
pctC_4 (STH12_01874): Methyl-accepting chemotaxis protein PctC [K03406]
pctC_5 (STH12_01876): Methyl-accepting chemotaxis protein PctC [K03406]
pctC_6 (STH12_02124): Methyl-accepting chemotaxis protein PctC [K03406]
pctB_3 (STH12_02180): Methyl-accepting chemotaxis protein PctB [K03406]
pctC_7 (STH12_02294): Methyl-accepting chemotaxis protein PctC [K03406]
mcpS_2 (STH12_02479): Methyl-accepting chemotaxis protein McpS [K03406]
ctpH (STH12_02496): Methyl-accepting chemotaxis protein CtpH [K03406]
pctB_4 (STH12_02498): Methyl-accepting chemotaxis protein PctB [K03406]
pctB_5 (STH12_02526): Methyl-accepting chemotaxis protein PctB [K03406]
mcpS_3 (STH12_02700): Methyl-accepting chemotaxis protein McpS [K03406]
pctC_9 (STH12_02756): Methyl-accepting chemotaxis protein PctC [K03406]
pctC_10 (STH12_02872): Methyl-accepting chemotaxis protein PctC [K03406]
tar (STH12_03441): Methyl-accepting chemotaxis protein II [K03406]
ctpL (STH12_03459): Methyl-accepting chemotaxis protein CtpL [K03406]
pctB_6 (STH12_03475): Methyl-accepting chemotaxis protein PctB [K03406]
bdlA (STH12_03515): Biofilm dispersion protein BdlA [K03406]
mcpS_4 (STH12_03682): Methyl-accepting chemotaxis protein McpS [K03406]
pctC_11 (STH12_03745): Methyl-accepting chemotaxis protein PctC [K03406]
aer_1 (STH12_00529): Aerotaxis receptor [K03776]
aer_2 (STH12_02958): Aerotaxis receptor [K03776]
cheA_1 (STH12_02043): Chemotaxis protein CheA [K03407; EC 2.7.13.3]
cheA_2 (STH12_03439): Chemotaxis protein CheA [K03407; EC 2.7.13.3]
cheW_1 (STH12_02038): Chemotaxis protein CheW [K03408]
STH12_02039: CheW-like domain protein [K03408]
cheW_2 (STH12_03440): Chemotaxis protein CheW [K03408]
cheY_1 (STH12_00010): Chemotaxis protein CheY [K03413]
cheY_3 (STH12_02045): Chemotaxis protein CheY [K03413]
cheY_4 (STH12_03438): Chemotaxis protein CheY [K03413]
STH12_02044: chemotaxis regulator CheZ [K03414]
STH12_02976: hypothetical protein [K03409]
cheB1 (STH12_02042): Chemotaxis response regulator protein-glutamate methylesterase of group 1 operon [K03412; EC 3.1.1.61, 3.5.1.44]
cheB (STH12_03443): Chemotaxis response regulator protein-glutamate methylesterase [K03412; EC 3.1.1.61, 3.5.1.44]
cheV_1 (STH12_01727): Chemotaxis protein CheV [K03415]
cheV_2 (STH12_01940): Chemotaxis protein CheV [K03415]
cheV_3 (STH12_02086): Chemotaxis protein CheV [K03415]
cheD (STH12_00018): Chemoreceptor glutamine deamidase CheD [K03411; EC 3.5.1.44]
cheR2 (STH12_02085): Chemotaxis protein methyltransferase Cher2 [K00575; EC 2.1.1.80]
cheR (STH12_03442): Chemotaxis protein methyltransferase [K00575; EC 2.1.1.80]
fliG (STH12_02062): Flagellar motor switch protein FliG [K02410]
fliM (STH12_02056): Flagellar motor switch protein FliM [K02416]
fliN (STH12_02055): Flagellar motor switch protein FliN [K02417]
pomA (STH12_02212): Chemotaxis protein PomA [K02556]
yiaD_3 (STH12_02211): putative lipoprotein YiaD precursor [K02557]
